Cell wall biosynthesis in Reyranella soli NBRC 108950
Subsystem of AGORA2 Reyranella soli NBRC 108950, a genome-scale metabolic model of Reyranella soli NBRC 108950, version 2.01. It holds 25 reactions and 23 genes.

1. glucosamine-1-phosphate N-acetyltransferase, EC 2.3.1.157
   Acetyl-CoA + D-Glucosamine 1-phosphate -> N-Acetyl-D-glucosamine 1-phosphate + CoA + H+  (cytosol)
   Genes: (Reyranella_soli_NBRC_108950__.RAST.CDS.6483 or Reyranella_soli_NBRC_108950__.RAST.CDS.6225 or Reyranella_soli_NBRC_108950__.RAST.CDS.278) and (Reyranella_soli_NBRC_108950__.RAST.CDS.6225 or Reyranella_soli_NBRC_108950__.RAST.CDS.6483 or Reyranella_soli_NBRC_108950__.RAST.CDS.278)

2. glutamine synthetase (uaaAgld), EC 6.3.1.2
   ATP + Ammonium + Undecaprenyl-diphospho-N-acetylmuramoyl-(N-acetylglucosamine)-L-alanyl-D-glutamyl-L-lysyl-D-alanyl-D-alanine -> ADP + H+ + phosphate + Undecaprenyl-diphospho-N-acetylmuramoyl-(N-acetylglucosamine)-L-alanyl-D-glutaminyl-L-lysyl-D-alanyl-D-alanine  (cytosol)
   Genes: Reyranella_soli_NBRC_108950__.RAST.CDS.2021

3. Hexadecanoyl(palmitoyl)-glycerol-3-phosphate O-acyltransferase
   Glycerol 3-phosphate + fa6coa,Iso-C16:0 CoA Isohexadecanoyl-CoA <-> 1-hexadecanoyl-sn-glycerol 3-phosphate + CoA  (cytosol)
   Genes: Reyranella_soli_NBRC_108950__.RAST.CDS.4603 and (Reyranella_soli_NBRC_108950__.RAST.CDS.2563 or Reyranella_soli_NBRC_108950__.RAST.CDS.1293)

4. phosphoglucosamine mutase, EC 5.4.2.10
   D-Glucosamine 1-phosphate <-> D-Glucosamine 6-phosphate  (cytosol)
   Genes: Reyranella_soli_NBRC_108950__.RAST.CDS.2596

5. Stearoyl-glycerol-3-phosphate O-acyltransferase
   Glycerol 3-phosphate + Stearoyl-CoA (n-C18:0CoA) -> 1-octadecanoyl-sn-glycerol 3-phosphate + CoA  (cytosol)
   Genes: (Reyranella_soli_NBRC_108950__.RAST.CDS.2563 or Reyranella_soli_NBRC_108950__.RAST.CDS.1293) and Reyranella_soli_NBRC_108950__.RAST.CDS.4603

6. Tetradecanoyl-CoA(myristoyl)-glycerol-3-phosphate O-acyltransferase
   Glycerol 3-phosphate + Tetradecanoyl-CoA (n-C14:0CoA) <-> 1-tetradecanoyl-sn-glycerol 3-phosphate + CoA  (cytosol)
   Genes: (Reyranella_soli_NBRC_108950__.RAST.CDS.1293 or Reyranella_soli_NBRC_108950__.RAST.CDS.2563) and Reyranella_soli_NBRC_108950__.RAST.CDS.4603

7. DTDP-4-Dehydrorhamnose 3, 5-Epimerase, EC 5.1.3.13
   dTDP-4-dehydro-6-deoxy-alpha-D-glucose(2-) -> dTDP-4-dehydro-6-deoxy-L-mannose(2-)  (cytosol)
   Genes: Reyranella_soli_NBRC_108950__.RAST.CDS.1172

8. Teichoic acid D-alanine substituted export
   Peptidoglycan polymer (n-1 subunits) + Prenol-45n teichoic acid-alanine substituted <-> glycerol teichoic acid (n=45), linked, D-ala substituted + Undecaprenyl phosphate  (cytosol)
   Genes: unknown gene and (Reyranella_soli_NBRC_108950__.RAST.CDS.3824 or Reyranella_soli_NBRC_108950__.RAST.CDS.1217 or Reyranella_soli_NBRC_108950__.RAST.CDS.3544)

9. phospho-N-acetylmuramoyl-pentapeptide-transferase (gamma-glutamate), EC 2.7.8.13
   UDP-N-acetylmuramoyl-L-alanyl-gamma-D-glutamyl-L-lysyl-D-alanyl-D-alanine + Undecaprenyl phosphate -> Undecaprenyl-diphospho-N-acetylmuramoyl-L-alanyl-gamma-D-glutamyl-L-lysyl-D-alanyl-D-alanine + UMP  (cytosol)
   Genes: Reyranella_soli_NBRC_108950__.RAST.CDS.6637

10. UDP-N-acetylglucosamine-N-acetylmuramyl-(pentapeptide)pyrophosphoryl-undecaprenol N-acetylglucosamine transferase, EC 2.4.1.227
   Undecaprenyl-diphospho-N-acetylmuramoyl-L-alanyl-gamma-D-glutamyl-L-lysyl-D-alanyl-D-alanine + UDP-N-acetyl-alpha-D-glucosamine(2-) -> H+ + Undecaprenyl-diphospho-N-acetylmuramoyl-(N-acetylglucosamine)-L-alanyl-gamma-D-glutamyl-L-lysyl-D-alanyl-D-alanine + UDP  (cytosol)
   Genes: Reyranella_soli_NBRC_108950__.RAST.CDS.6640

11. glutamine synthetase (uaaGgla), EC 6.3.1.2
   ATP + Ammonium + Undecaprenyl-diphospho-N-acetylmuramoyl-(N-acetylglucosamine)-L-alanyl-gamma-D-glutamyl-L-lysyl-D-alanyl-D-alanine -> ADP + H+ + phosphate + Undecaprenyl-diphospho-N-acetylmuramoyl-(N-acetylglucosamine)-L-alanyl-D-isoglutaminyl-L-lysyl-D-alanyl-D-alanine  (cytosol)
   Genes: Reyranella_soli_NBRC_108950__.RAST.CDS.2021

12. phospho-N-acetylmuramoyl-pentapeptide-transferase (meso-2,6-diaminopimelate), EC 2.7.8.13
   Undecaprenyl phosphate + UDP-N-acetylmuramoyl-L-alanyl-D-glutamyl-meso-2,6-diaminopimeloyl-D-alanyl-D-alanine -> Undecaprenyl-diphospho-N-acetylmuramoyl-L-alanyl-D-glutamyl-meso-2,6-diaminopimeloyl-D-alanyl-D-alanine + UMP  (cytosol)
   Genes: Reyranella_soli_NBRC_108950__.RAST.CDS.6637

13. UDP-N-acetylglucosamine-N-acetylmuramyl-(pentapeptide)pyrophosphoryl-undecaprenol N-acetylglucosamine transferase, EC 2.4.1.227
   UDP-N-acetyl-alpha-D-glucosamine(2-) + Undecaprenyl-diphospho-N-acetylmuramoyl-L-alanyl-D-glutamyl-meso-2,6-diaminopimeloyl-D-alanyl-D-alanine -> H+ + Undecaprenyl-diphospho-N-acetylmuramoyl-(N-acetylglucosamine)-L-ala-D-glu-meso-2,6-diaminopimeloyl-D-ala-D-ala + UDP  (cytosol)
   Genes: Reyranella_soli_NBRC_108950__.RAST.CDS.6640

14. glutamine synthetase (uaagmda), EC 6.3.1.2
   ATP + Ammonium + Undecaprenyl-diphospho-N-acetylmuramoyl-(N-acetylglucosamine)-L-ala-D-glu-meso-2,6-diaminopimeloyl-D-ala-D-ala -> ADP + H+ + phosphate + Undecaprenyl-diphospho-N-acetylmuramoyl-(N-acetylglucosamine)-L-alanyl-D-glutaminyl-meso-2,6-diaminopimeloyl-D-alanyl-D-alanine  (cytosol)
   Genes: Reyranella_soli_NBRC_108950__.RAST.CDS.2021

15. Peptidoglycan subunit synthesis
   Peptidoglycan polymer (n-1 subunits) + H+ + Undecaprenyl-diphospho-N-acetylmuramoyl-(N-acetylglucosamine)-L-ala-D-glu-meso-2,6-diaminopimeloyl-D-ala-D-ala -> Peptidoglycan polymer (n subunits) + CO2 + Undecaprenyl diphosphate  (cytosol)
   Genes: Reyranella_soli_NBRC_108950__.RAST.CDS.2644 or Reyranella_soli_NBRC_108950__.RAST.CDS.909

16. undecaprenyl-diphosphatase, EC 3.6.1.27
   H2O + Undecaprenyl diphosphate -> H+ + phosphate + Undecaprenyl phosphate  (cytosol)
   Genes: Reyranella_soli_NBRC_108950__.RAST.CDS.2404

17. Teichoic acid glucose substituted export
   Peptidoglycan polymer (n-1 subunits) + Prenol-45n teichoic acid-glucose substituted <-> glycerol teichoic acid (n=45), linked, glucose substituted + Undecaprenyl phosphate  (cytosol)
   Genes: (Reyranella_soli_NBRC_108950__.RAST.CDS.3824 or Reyranella_soli_NBRC_108950__.RAST.CDS.1217 or Reyranella_soli_NBRC_108950__.RAST.CDS.3544) and unknown gene

18. Teichoic acid unsubstituted export
   Peptidoglycan polymer (n-1 subunits) + Prenol-45n teichoic acid <-> glycerol teichoic acid (n=45), linked, unsubstituted + Undecaprenyl phosphate  (cytosol)
   Genes: unknown gene and (Reyranella_soli_NBRC_108950__.RAST.CDS.3544 or Reyranella_soli_NBRC_108950__.RAST.CDS.1217 or Reyranella_soli_NBRC_108950__.RAST.CDS.3824)

19. UDP-N-acetylenolpyruvoylglucosamine reductase, EC 1.1.1.158
   H+ + NADPH + UDP-N-acetyl-3-O-(1-carboxyvinyl)-D-glucosamine -> NADP+ + UDP-N-acetylmuramate  (cytosol)
   Genes: Reyranella_soli_NBRC_108950__.RAST.CDS.6642

20. UDP-N-acetylmuramoyl-L-alanine synthetase, EC 6.3.2.8
   L-alanine + ATP + UDP-N-acetylmuramate -> ADP + H+ + phosphate + UDP-N-acetylmuramoyl-L-alanine  (cytosol)
   Genes: Reyranella_soli_NBRC_108950__.RAST.CDS.6641

21. UDP-N-acetylmuramoyl-L-alanyl-D-glutamate synthetase, EC 6.3.2.9
   ATP + D-Glutamate + UDP-N-acetylmuramoyl-L-alanine -> ADP + H+ + phosphate + UDP-N-acetylmuramoyl-L-alanyl-D-glutamate  (cytosol)
   Genes: Reyranella_soli_NBRC_108950__.RAST.CDS.6638

22. UDP-N-acetylmuramoyl-L-alanyl-D-glutamyl-meso-2,6-diaminopimelate synthetase, EC 6.3.2.13
   meso-2,6-Diaminoheptanedioate + ATP + UDP-N-acetylmuramoyl-L-alanyl-D-glutamate -> ADP + H+ + phosphate + UDP-N-acetylmuramoyl-L-alanyl-D-gamma-glutamyl-meso-2,6-diaminopimelate  (cytosol)
   Genes: Reyranella_soli_NBRC_108950__.RAST.CDS.6635

23. UDP-N-acetylmuramoyl-L-alanyl-D-glutamyl-meso-2,6-diaminopimeloyl-D-alanyl-D-alanine synthetase, EC 6.3.2.15
   D-Alanyl-D-alanine + ATP + UDP-N-acetylmuramoyl-L-alanyl-D-gamma-glutamyl-meso-2,6-diaminopimelate -> ADP + H+ + phosphate + UDP-N-acetylmuramoyl-L-alanyl-D-glutamyl-meso-2,6-diaminopimeloyl-D-alanyl-D-alanine  (cytosol)

24. Undecaprenyl diphosphate synthase, EC 2.5.1.31
   Farnesyl diphosphate + 8 Isopentenyl diphosphate -> 8 Diphosphate + Undecaprenyl diphosphate  (cytosol)
   Genes: Reyranella_soli_NBRC_108950__.RAST.CDS.2066

25. URFGTT, EC 2.1.1.-
   2-Octaprenyl-6-methoxy-1,4-benzoquinone + S-Adenosyl-L-methionine -> 2-Octaprenyl-3-methyl-6-methoxy-1,4-benzoquinone + S-Adenosyl-L-homocysteine + H+  (cytosol)
   Genes: Reyranella_soli_NBRC_108950__.RAST.CDS.37

Genes: Reyranella_soli_NBRC_108950__.RAST.CDS.6483, Reyranella_soli_NBRC_108950__.RAST.CDS.6225, Reyranella_soli_NBRC_108950__.RAST.CDS.278, Reyranella_soli_NBRC_108950__.RAST.CDS.2021, Reyranella_soli_NBRC_108950__.RAST.CDS.4603, Reyranella_soli_NBRC_108950__.RAST.CDS.2563, Reyranella_soli_NBRC_108950__.RAST.CDS.1293, Reyranella_soli_NBRC_108950__.RAST.CDS.6637, Reyranella_soli_NBRC_108950__.RAST.CDS.2644, Reyranella_soli_NBRC_108950__.RAST.CDS.909, Reyranella_soli_NBRC_108950__.RAST.CDS.2596, Reyranella_soli_NBRC_108950__.RAST.CDS.1172, Reyranella_soli_NBRC_108950__.RAST.CDS.3824, Reyranella_soli_NBRC_108950__.RAST.CDS.1217, Reyranella_soli_NBRC_108950__.RAST.CDS.3544, Reyranella_soli_NBRC_108950__.RAST.CDS.6635, Reyranella_soli_NBRC_108950__.RAST.CDS.6640, Reyranella_soli_NBRC_108950__.RAST.CDS.6638, Reyranella_soli_NBRC_108950__.RAST.CDS.6641, Reyranella_soli_NBRC_108950__.RAST.CDS.6642, Reyranella_soli_NBRC_108950__.RAST.CDS.2404, Reyranella_soli_NBRC_108950__.RAST.CDS.2066, Reyranella_soli_NBRC_108950__.RAST.CDS.37